MapMan bin: Solute transport > primary active transport > V-type ATPase complex > peripheral V1 subcomplex > subunit H
Species: Chara braunii
Database: MapMan bin assignment (PLAZA 5.0)
Identifier: 24.1.1.2.8
Parent bin: Solute transport > primary active transport > V-type ATPase complex > peripheral V1 subcomplex

Genes assigned to this bin (1):
- CBR_g3526
